Carbohydrates and related molecules in Mesorhizobium plurifarium
Subsystem of EMBL GEMs Mesorhizobium plurifarium, a genome-scale metabolic model of Mesorhizobium plurifarium. It holds 9 reactions and 6 genes.
The model file names no subsystems; reactions are grouped by the subsystem or pathway that their identifiers have in BiGG, VMH, KEGG or MetaCyc, so a group may be only a fragment of its pathway.

reaction | equation | compartment | EC | gene rule | PMID
ALDD3: Aldehyde dehydrogenase  propanal  NAD | H2O + NAD+ + Propanal -> 2 H+ + NADH + Propionate (n-C3:0) | cytosol | - | MPLDJ20_RS11135 | -
ALDD31_1: Aldehyde dehydrogenase  aminoacetaldehyde  NAD | H2O + NAD+ + Aminoacetaldehyde -> Glycine + H+ + NADH | cytosol | - | MPLDJ20_RS11135 | -
ALDD6: Aldehyde dehydrogenase  hexanal  NAD | H2O + NAD+ + Hexanal -> 2 H+ + Hexanoate (n-C6:0) + NADH | cytosol | 1.2.1.3, 1.2.1.36, 1.2.1.48 | MPLDJ20_RS11135 | -
FORAMD | H2O + Formamide -> Formate + Ammonium | cytosol | 3.5.1.49 | MPLDJ20_RS09875 | -
GALCTD_1: Galactarate dehydratase | D Galactarate -> H2O + 5 Dehydro 4 deoxy D glucarate | cytosol | 4.2.1.42 | MPLDJ20_RS20880 | -
GLCRAL_1: 5 dehydro 4 deoxyglucarate aldolase | 5 Dehydro 4 deoxy D glucarate -> Pyruvate + 2 Hydroxy 3 oxopropanoate | cytosol | 4.1.2.20 | - | -
HOXPRx: 2 hydroxy 3 oxopropionate reductase  NAD | (R)-Glycerate + NAD+ <-> H+ + NADH + 2 Hydroxy 3 oxopropanoate | cytosol | 1.1.1, 1.1.1.60 | MPLDJ20_RS07625 | -
MLTG6: Maltodextrin glucosidase  dextrin | 2 H2O + Dextrin -> 2 D-Glucose | cytosol | - | MPLDJ20_RS00210 | -
TARTDC: Tartrate decarboxylase | H+ + L-tartrate -> CO2 + (R)-Glycerate | cytosol | 4.1.1.73 | MPLDJ20_RS21660 | -

Genes: MPLDJ20_RS11135, MPLDJ20_RS09875, MPLDJ20_RS20880, MPLDJ20_RS07625, MPLDJ20_RS00210, MPLDJ20_RS21660